Organism: Thellungiella parvula
Source: PlantRegMap (part 2 of 2)
Method: promoter scan with the factor's binding motif, no further support

Genes with the motif in their promoter, continued:
Tp4g18620 Tp4g18680 Tp4g18820 Tp4g18950 Tp4g19000 Tp4g19130 Tp4g19170 Tp4g19180 Tp4g19210 Tp4g19220 Tp4g19230 Tp4g19240 Tp4g19270 Tp4g19310 Tp4g19350 Tp4g19410 Tp4g19430 Tp4g19530 Tp4g19580 Tp4g19590 Tp4g19600 Tp4g19620 Tp4g19680 Tp4g19790 Tp4g19830
Tp4g19840 Tp4g19860 Tp4g19870 Tp4g19950 Tp4g19960 Tp4g20000 Tp4g20060 Tp4g20070 Tp4g20140 Tp4g20200 Tp4g20240 Tp4g20250 Tp4g20300 Tp4g20350 Tp4g20430 Tp4g20460 Tp4g20500 Tp4g20510 Tp4g20560 Tp4g20570 Tp4g20630 Tp4g20690 Tp4g20720 Tp4g20730 Tp4g20760
Tp4g20810 Tp4g20840 Tp4g20890 Tp4g20940 Tp4g20970 Tp4g21010 Tp4g21050 Tp4g21070 Tp4g21090 Tp4g21110 Tp4g21120 Tp4g21130 Tp4g21140 Tp4g21200 Tp4g21230 Tp4g21340 Tp4g21420 Tp4g21430 Tp4g21480 Tp4g21520 Tp4g21550 Tp4g21580 Tp4g21600 Tp4g21610 Tp4g21620
Tp4g21800 Tp4g21820 Tp4g21840 Tp4g21860 Tp4g21910 Tp4g22090 Tp4g22100 Tp4g22120 Tp4g22160 Tp4g22190 Tp4g22210 Tp4g22250 Tp4g22260 Tp4g22280 Tp4g22430 Tp4g22460 Tp4g22520 Tp4g22610 Tp4g22630 Tp4g22760 Tp4g22770 Tp4g22900 Tp4g22910 Tp4g22930 Tp4g22950
Tp4g22980 Tp4g22990 Tp4g23040 Tp4g23140 Tp4g23150 Tp4g23190 Tp4g23200 Tp4g23220 Tp4g23300 Tp4g23340 Tp4g23350 Tp4g23430 Tp4g23450 Tp4g23460 Tp4g23490 Tp4g23500 Tp4g23520 Tp4g23610 Tp4g23630 Tp4g23720 Tp4g23750 Tp4g23790 Tp4g23800 Tp4g23810 Tp4g23840
Tp4g23890 Tp4g24080 Tp4g24090 Tp4g24130 Tp4g24210 Tp4g24300 Tp4g24320 Tp4g24330 Tp4g24340 Tp4g24450 Tp4g24460 Tp4g24550 Tp4g24590 Tp4g24690 Tp4g24740 Tp4g24810 Tp4g24820 Tp4g24850 Tp4g25020 Tp4g25140 Tp4g25150 Tp4g25170 Tp4g25200 Tp4g25210 Tp4g25250
Tp4g25370 Tp4g25430 Tp4g25480 Tp4g25530 Tp4g25540 Tp4g25550 Tp4g25580 Tp4g25610 Tp4g25640 Tp4g25660 Tp4g25700 Tp4g25780 Tp4g25790 Tp4g25870 Tp4g25910 Tp4g26000 Tp4g26040 Tp4g26060 Tp4g26140 Tp4g26170 Tp4g26180 Tp4g26230 Tp4g26260 Tp4g26290 Tp4g26300
Tp4g26310 Tp4g26350 Tp4g26360 Tp4g26370 Tp4g26410 Tp4g26490 Tp4g26510 Tp4g26530 Tp4g26550 Tp4g26680 Tp4g26740 Tp4g26750 Tp4g26770 Tp4g26990 Tp4g27000 Tp4g27040 Tp4g27200 Tp4g27210 Tp4g27240 Tp4g27270 Tp4g27360 Tp4g27420 Tp4g27490 Tp4g27520 Tp4g27610
Tp4g27680 Tp4g27690 Tp4g27700 Tp4g27730 Tp4g27740 Tp4g27750 Tp4g27760 Tp4g27830 Tp4g27850 Tp4g27880 Tp4g27890 Tp4g27930 Tp4g27940 Tp4g27950 Tp4g27970 Tp4g28010 Tp4g28070 Tp4g28090 Tp4g28120 Tp4g28150 Tp4g28230 Tp4g28310 Tp4g28410 Tp4g28450 Tp4g28470
Tp4g28500 Tp4g28580 Tp4g28630 Tp4g28710 Tp4g28750 Tp4g28820 Tp4g28830 Tp4g28860 Tp4g28930 Tp4g28940 Tp4g28970 Tp4g29030 Tp4g29080 Tp4g29100 Tp4g29170 Tp4g29180 Tp4g29230 Tp4g29260 Tp4g29290 Tp4g29410 Tp4g29440 Tp4g29450 Tp4g29590 Tp4g29620 Tp4g29640
Tp4g29660 Tp4g29670 Tp4g29760 Tp4g29820 Tp4g29860 Tp4g29880 Tp4g29900 Tp4g30030 Tp4g30060 Tp5g00020 Tp5g00030 Tp5g00100 Tp5g00130 Tp5g00140 Tp5g00220 Tp5g00250 Tp5g00260 Tp5g00270 Tp5g00280 Tp5g00330 Tp5g00390 Tp5g00420 Tp5g00460 Tp5g00470 Tp5g00500
Tp5g00520 Tp5g00540 Tp5g00550 Tp5g00580 Tp5g00630 Tp5g00650 Tp5g00660 Tp5g00680 Tp5g00710 Tp5g00720 Tp5g00730 Tp5g00890 Tp5g00900 Tp5g00920 Tp5g00950 Tp5g01030 Tp5g01040 Tp5g01080 Tp5g01210 Tp5g01220 Tp5g01310 Tp5g01350 Tp5g01360 Tp5g01390 Tp5g01490
Tp5g01600 Tp5g01610 Tp5g01690 Tp5g01700 Tp5g01760 Tp5g01850 Tp5g01970 Tp5g01980 Tp5g01990 Tp5g02000 Tp5g02020 Tp5g02110 Tp5g02130 Tp5g02160 Tp5g02240 Tp5g02280 Tp5g02340 Tp5g02360 Tp5g02370 Tp5g02420 Tp5g02470 Tp5g02510 Tp5g02530 Tp5g02580 Tp5g02600
Tp5g02630 Tp5g02670 Tp5g02710 Tp5g02750 Tp5g02800 Tp5g02810 Tp5g02890 Tp5g02900 Tp5g02920 Tp5g02940 Tp5g02950 Tp5g02980 Tp5g03020 Tp5g03050 Tp5g03070 Tp5g03080 Tp5g03090 Tp5g03100 Tp5g03140 Tp5g03190 Tp5g03250 Tp5g03320 Tp5g03330 Tp5g03340 Tp5g03370
Tp5g03490 Tp5g03530 Tp5g03570 Tp5g03780 Tp5g03800 Tp5g03810 Tp5g03820 Tp5g03840 Tp5g03850 Tp5g03870 Tp5g03880 Tp5g03890 Tp5g03920 Tp5g03930 Tp5g03940 Tp5g03950 Tp5g04000 Tp5g04060 Tp5g04080 Tp5g04090 Tp5g04100 Tp5g04170 Tp5g04180 Tp5g04200 Tp5g04210
Tp5g04220 Tp5g04370 Tp5g04670 Tp5g04710 Tp5g04800 Tp5g04810 Tp5g04850 Tp5g05060 Tp5g05090 Tp5g05130 Tp5g05180 Tp5g05210 Tp5g05300 Tp5g05310 Tp5g05390 Tp5g05480 Tp5g05540 Tp5g05560 Tp5g05580 Tp5g05590 Tp5g05650 Tp5g05680 Tp5g05740 Tp5g05780 Tp5g05790
Tp5g05800 Tp5g05810 Tp5g05820 Tp5g05870 Tp5g05900 Tp5g05940 Tp5g06020 Tp5g06040 Tp5g06080 Tp5g06090 Tp5g06170 Tp5g06190 Tp5g06300 Tp5g06310 Tp5g06330 Tp5g06400 Tp5g06440 Tp5g06450 Tp5g06500 Tp5g06540 Tp5g06570 Tp5g06590 Tp5g06610 Tp5g06660 Tp5g06710
Tp5g06720 Tp5g06740 Tp5g06830 Tp5g06900 Tp5g06970 Tp5g07040 Tp5g07070 Tp5g07090 Tp5g07120 Tp5g07200 Tp5g07210 Tp5g07350 Tp5g07380 Tp5g07420 Tp5g07450 Tp5g07470 Tp5g07540 Tp5g07550 Tp5g07570 Tp5g07630 Tp5g07660 Tp5g07790 Tp5g07800 Tp5g07810 Tp5g07830
Tp5g08020 Tp5g08070 Tp5g08100 Tp5g08180 Tp5g08240 Tp5g08260 Tp5g08280 Tp5g08370 Tp5g08440 Tp5g08460 Tp5g08480 Tp5g08660 Tp5g08670 Tp5g08690 Tp5g08790 Tp5g08850 Tp5g08880 Tp5g08890 Tp5g08920 Tp5g08950 Tp5g09020 Tp5g09060 Tp5g09110 Tp5g09120 Tp5g09150
Tp5g09160 Tp5g09210 Tp5g09230 Tp5g09290 Tp5g09300 Tp5g09400 Tp5g09430 Tp5g09460 Tp5g09500 Tp5g09510 Tp5g09550 Tp5g09650 Tp5g09700 Tp5g09720 Tp5g09750 Tp5g09870 Tp5g09900 Tp5g09980 Tp5g09990 Tp5g10020 Tp5g10080 Tp5g10100 Tp5g10180 Tp5g10200 Tp5g10210
Tp5g10230 Tp5g10260 Tp5g10290 Tp5g10310 Tp5g10350 Tp5g10360 Tp5g10380 Tp5g10390 Tp5g10400 Tp5g10410 Tp5g10460 Tp5g10490 Tp5g10500 Tp5g10550 Tp5g10570 Tp5g10640 Tp5g10650 Tp5g10670 Tp5g10690 Tp5g10710 Tp5g10730 Tp5g10850 Tp5g10920 Tp5g10940 Tp5g10960
Tp5g10980 Tp5g11060 Tp5g11070 Tp5g11090 Tp5g11110 Tp5g11130 Tp5g11390 Tp5g11490 Tp5g11560 Tp5g11620 Tp5g11650 Tp5g11710 Tp5g11760 Tp5g11790 Tp5g11810 Tp5g11820 Tp5g11930 Tp5g12010 Tp5g12040 Tp5g12070 Tp5g12190 Tp5g12210 Tp5g12220 Tp5g12370 Tp5g12410
Tp5g12430 Tp5g12450 Tp5g12600 Tp5g12680 Tp5g12700 Tp5g12760 Tp5g12820 Tp5g12990 Tp5g13070 Tp5g13170 Tp5g13190 Tp5g13250 Tp5g13310 Tp5g13330 Tp5g13360 Tp5g13450 Tp5g13540 Tp5g13550 Tp5g13560 Tp5g13620 Tp5g13650 Tp5g13690 Tp5g13870 Tp5g13950 Tp5g13980
Tp5g14050 Tp5g14110 Tp5g14130 Tp5g14150 Tp5g14160 Tp5g14180 Tp5g14190 Tp5g14270 Tp5g14280 Tp5g14300 Tp5g14320 Tp5g14330 Tp5g14370 Tp5g14420 Tp5g14430 Tp5g14500 Tp5g14540 Tp5g14610 Tp5g14640 Tp5g14670 Tp5g14680 Tp5g14690 Tp5g14700 Tp5g14910 Tp5g14980
Tp5g15220 Tp5g15240 Tp5g15410 Tp5g15450 Tp5g15590 Tp5g15750 Tp5g15790 Tp5g15980 Tp5g16010 Tp5g16120 Tp5g16130 Tp5g16180 Tp5g16280 Tp5g16290 Tp5g16400 Tp5g16440 Tp5g16470 Tp5g16490 Tp5g16560 Tp5g16600 Tp5g16610 Tp5g16750 Tp5g16880 Tp5g16890 Tp5g16970
Tp5g17100 Tp5g17110 Tp5g17130 Tp5g17210 Tp5g17230 Tp5g17280 Tp5g17290 Tp5g17310 Tp5g17360 Tp5g17440 Tp5g17460 Tp5g17520 Tp5g17550 Tp5g17620 Tp5g17760 Tp5g17880 Tp5g18450 Tp5g18490 Tp5g18550 Tp5g18650 Tp5g18870 Tp5g19250 Tp5g19380 Tp5g19410 Tp5g19590
Tp5g19610 Tp5g19750 Tp5g19900 Tp5g19910 Tp5g19950 Tp5g20140 Tp5g20330 Tp5g20520 Tp5g20840 Tp5g20990 Tp5g21020 Tp5g21030 Tp5g21150 Tp5g21300 Tp5g21340 Tp5g21500 Tp5g21560 Tp5g21610 Tp5g21640 Tp5g21680 Tp5g21690 Tp5g21720 Tp5g21930 Tp5g21960 Tp5g21990
Tp5g22030 Tp5g22090 Tp5g22100 Tp5g22240 Tp5g22250 Tp5g22260 Tp5g22290 Tp5g22310 Tp5g22440 Tp5g22510 Tp5g22530 Tp5g22540 Tp5g22580 Tp5g22620 Tp5g22650 Tp5g22740 Tp5g22860 Tp5g22940 Tp5g22970 Tp5g23010 Tp5g23060 Tp5g23080 Tp5g23170 Tp5g23190 Tp5g23210
Tp5g23240 Tp5g23420 Tp5g23450 Tp5g23470 Tp5g23540 Tp5g23560 Tp5g23620 Tp5g23640 Tp5g23750 Tp5g23810 Tp5g23840 Tp5g23940 Tp5g24110 Tp5g24120 Tp5g24140 Tp5g24170 Tp5g24220 Tp5g24230 Tp5g24300 Tp5g24310 Tp5g24360 Tp5g24370 Tp5g24410 Tp5g24450 Tp5g24460
Tp5g24550 Tp5g24560 Tp5g24600 Tp5g24620 Tp5g24680 Tp5g24730 Tp5g24740 Tp5g24770 Tp5g24800 Tp5g24830 Tp5g24850 Tp5g24870 Tp5g24920 Tp5g24940 Tp5g24990 Tp5g25050 Tp5g25060 Tp5g25180 Tp5g25200 Tp5g25350 Tp5g25370 Tp5g25390 Tp5g25430 Tp5g25440 Tp5g25450
Tp5g25460 Tp5g25480 Tp5g25510 Tp5g25550 Tp5g25570 Tp5g25610 Tp5g25630 Tp5g25640 Tp5g25650 Tp5g25670 Tp5g25720 Tp5g25730 Tp5g25780 Tp5g25850 Tp5g25860 Tp5g25880 Tp5g25890 Tp5g25920 Tp5g25950 Tp5g25990 Tp5g26070 Tp5g26170 Tp5g26190 Tp5g26240 Tp5g26310
Tp5g26320 Tp5g26440 Tp5g26470 Tp5g26490 Tp5g26530 Tp5g26660 Tp5g26710 Tp5g26720 Tp5g26740 Tp5g26780 Tp5g26850 Tp5g26860 Tp5g26870 Tp5g26920 Tp5g27030 Tp5g27090 Tp5g27190 Tp5g27200 Tp5g27230 Tp5g27240 Tp5g27280 Tp5g27340 Tp5g27350 Tp5g27470 Tp5g27490
Tp5g27530 Tp5g27570 Tp5g27580 Tp5g27600 Tp5g27720 Tp5g27740 Tp5g27760 Tp5g27940 Tp5g27970 Tp5g28040 Tp5g28090 Tp5g28150 Tp5g28170 Tp5g28210 Tp5g28290 Tp5g28320 Tp5g28350 Tp5g28370 Tp5g28490 Tp5g28500 Tp5g28520 Tp5g28620 Tp5g28640 Tp5g28750 Tp5g28760
Tp5g28780 Tp5g28790 Tp5g28810 Tp5g28830 Tp5g28840 Tp5g28850 Tp5g28860 Tp5g28880 Tp5g28920 Tp5g28950 Tp5g29030 Tp5g29110 Tp5g29150 Tp5g29190 Tp5g29250 Tp5g29260 Tp5g29310 Tp5g29360 Tp5g29380 Tp5g29390 Tp5g29440 Tp5g29480 Tp5g29520 Tp5g29630 Tp5g29640
Tp5g29650 Tp5g29820 Tp5g29830 Tp5g29890 Tp5g29930 Tp5g29940 Tp5g29970 Tp5g29990 Tp5g30050 Tp5g30080 Tp5g30090 Tp5g30170 Tp5g30210 Tp5g30240 Tp5g30260 Tp5g30360 Tp5g30430 Tp5g30450 Tp5g30480 Tp5g30520 Tp5g30540 Tp5g30650 Tp5g30780 Tp5g30800 Tp5g30860
Tp5g30890 Tp5g30980 Tp5g30990 Tp5g31070 Tp5g31110 Tp5g31170 Tp5g31260 Tp5g31270 Tp5g31390 Tp5g31450 Tp5g31510 Tp5g31530 Tp5g31650 Tp5g31670 Tp5g31680 Tp5g31690 Tp5g31710 Tp5g31820 Tp5g31830 Tp5g31850 Tp5g31970 Tp5g31980 Tp5g32010 Tp5g32020 Tp5g32140
Tp5g32160 Tp5g32200 Tp5g32230 Tp5g32260 Tp5g32290 Tp5g32450 Tp5g32490 Tp5g32500 Tp5g32530 Tp5g32580 Tp5g32630 Tp5g32650 Tp5g32660 Tp5g32740 Tp5g32750 Tp5g32790 Tp5g32830 Tp5g32850 Tp5g32870 Tp5g32880 Tp5g32890 Tp5g33030 Tp5g33060 Tp5g33100 Tp5g33180
Tp5g33270 Tp5g33350 Tp5g33380 Tp5g33550 Tp5g33600 Tp5g33630 Tp5g33640 Tp5g33670 Tp5g33700 Tp5g33710 Tp5g33720 Tp5g33820 Tp5g34010 Tp5g34090 Tp5g34100 Tp5g34120 Tp5g34220 Tp5g34260 Tp5g34300 Tp5g34340 Tp5g34350 Tp5g34400 Tp5g34410 Tp5g34440 Tp5g34560
Tp5g34660 Tp5g34670 Tp5g34720 Tp5g34800 Tp5g34830 Tp5g34900 Tp5g34910 Tp5g34930 Tp5g34940 Tp5g34990 Tp5g35000 Tp5g35010 Tp5g35070 Tp5g35110 Tp5g35160 Tp5g35260 Tp5g35310 Tp5g35390 Tp5g35400 Tp5g35440 Tp5g35460 Tp5g35530 Tp5g35630 Tp5g35690 Tp5g35730
Tp5g35760 Tp5g35770 Tp5g35780 Tp5g35800 Tp5g35820 Tp5g35830 Tp5g35930 Tp5g35940 Tp5g36020 Tp5g36040 Tp6g00070 Tp6g00110 Tp6g00150 Tp6g00160 Tp6g00210 Tp6g00300 Tp6g00390 Tp6g00410 Tp6g00430 Tp6g00450 Tp6g00460 Tp6g00480 Tp6g00560 Tp6g00600 Tp6g00610
Tp6g00650 Tp6g00690 Tp6g00710 Tp6g00750 Tp6g00780 Tp6g00790 Tp6g00810 Tp6g00850 Tp6g00910 Tp6g00930 Tp6g00960 Tp6g01060 Tp6g01140 Tp6g01150 Tp6g01160 Tp6g01210 Tp6g01220 Tp6g01280 Tp6g01330 Tp6g01350 Tp6g01390 Tp6g01400 Tp6g01430 Tp6g01450 Tp6g01460
Tp6g01580 Tp6g01610 Tp6g01620 Tp6g01660 Tp6g01730 Tp6g01790 Tp6g01900 Tp6g01910 Tp6g01930 Tp6g01940 Tp6g01950 Tp6g01990 Tp6g02000 Tp6g02080 Tp6g02090 Tp6g02170 Tp6g02180 Tp6g02300 Tp6g02340 Tp6g02370 Tp6g02380 Tp6g02400 Tp6g02420 Tp6g02500 Tp6g02510
Tp6g02520 Tp6g02600 Tp6g02670 Tp6g02860 Tp6g02900 Tp6g02910 Tp6g03120 Tp6g03190 Tp6g03220 Tp6g03240 Tp6g03250 Tp6g03280 Tp6g03290 Tp6g03300 Tp6g03350 Tp6g03440 Tp6g03480 Tp6g03540 Tp6g03550 Tp6g03560 Tp6g03570 Tp6g03670 Tp6g03680 Tp6g03720 Tp6g03800
Tp6g03810 Tp6g03830 Tp6g03840 Tp6g03880 Tp6g03900 Tp6g03910 Tp6g03920 Tp6g03980 Tp6g04040 Tp6g04050 Tp6g04060 Tp6g04100 Tp6g04140 Tp6g04170 Tp6g04180 Tp6g04380 Tp6g04510 Tp6g04570 Tp6g04720 Tp6g04790 Tp6g04800 Tp6g04810 Tp6g04830 Tp6g04870 Tp6g04920
Tp6g04940 Tp6g05110 Tp6g05130 Tp6g05330 Tp6g05360 Tp6g05390 Tp6g05400 Tp6g05480 Tp6g05520 Tp6g05570 Tp6g05580 Tp6g05610 Tp6g05660 Tp6g05790 Tp6g05800 Tp6g05810 Tp6g05820 Tp6g05840 Tp6g05920 Tp6g06000 Tp6g06010 Tp6g06020 Tp6g06070 Tp6g06110 Tp6g06120
Tp6g06190 Tp6g06230 Tp6g06250 Tp6g06300 Tp6g06310 Tp6g06340 Tp6g06370 Tp6g06390 Tp6g06450 Tp6g06500 Tp6g06530 Tp6g06640 Tp6g06650 Tp6g06740 Tp6g06760 Tp6g06830 Tp6g06840 Tp6g06970 Tp6g06980 Tp6g06990 Tp6g07040 Tp6g07130 Tp6g07150 Tp6g07300 Tp6g07310
Tp6g07350 Tp6g07360 Tp6g07380 Tp6g07410 Tp6g07560 Tp6g07690 Tp6g07700 Tp6g07730 Tp6g07740 Tp6g07980 Tp6g08030 Tp6g08040 Tp6g08150 Tp6g08460 Tp6g08470 Tp6g08650 Tp6g08810 Tp6g08900 Tp6g09010 Tp6g09020 Tp6g09240 Tp6g09370 Tp6g09500 Tp6g09600 Tp6g09760
Tp6g10380 Tp6g10790 Tp6g10990 Tp6g11000 Tp6g11150 Tp6g11280 Tp6g11370 Tp6g11440 Tp6g11490 Tp6g11600 Tp6g11640 Tp6g11820 Tp6g11830 Tp6g11850 Tp6g11930 Tp6g12210 Tp6g12270 Tp6g12330 Tp6g12340 Tp6g12350 Tp6g12360 Tp6g12440 Tp6g12560 Tp6g12640 Tp6g12750
Tp6g12880 Tp6g12910 Tp6g12920 Tp6g12990 Tp6g13000 Tp6g13010 Tp6g13080 Tp6g13140 Tp6g13170 Tp6g13240 Tp6g13260 Tp6g13280 Tp6g13330 Tp6g13340 Tp6g13350 Tp6g13380 Tp6g13390 Tp6g13460 Tp6g13550 Tp6g13560 Tp6g13610 Tp6g13630 Tp6g13640 Tp6g13810 Tp6g13840
Tp6g13890 Tp6g14030 Tp6g14070 Tp6g14080 Tp6g14210 Tp6g14320 Tp6g14370 Tp6g14420 Tp6g14480 Tp6g14520 Tp6g14560 Tp6g14580 Tp6g14600 Tp6g14610 Tp6g14660 Tp6g14670 Tp6g14680 Tp6g14730 Tp6g14740 Tp6g14750 Tp6g14770 Tp6g14780 Tp6g14830 Tp6g14850 Tp6g14880
Tp6g14980 Tp6g15000 Tp6g15040 Tp6g15100 Tp6g15170 Tp6g15200 Tp6g15210 Tp6g15220 Tp6g15250 Tp6g15280 Tp6g15320 Tp6g15340 Tp6g15430 Tp6g15450 Tp6g15460 Tp6g15500 Tp6g15530 Tp6g15550 Tp6g15570 Tp6g15580 Tp6g15610 Tp6g15640 Tp6g15670 Tp6g15690 Tp6g15710
Tp6g15820 Tp6g15840 Tp6g15880 Tp6g15890 Tp6g16000 Tp6g16130 Tp6g16150 Tp6g16170 Tp6g16260 Tp6g16300 Tp6g16320 Tp6g16420 Tp6g16440 Tp6g16480 Tp6g16500 Tp6g16550 Tp6g16600 Tp6g16620 Tp6g16720 Tp6g16740 Tp6g16750 Tp6g16800 Tp6g16830 Tp6g16870 Tp6g16880
Tp6g16930 Tp6g16940 Tp6g16980 Tp6g17010 Tp6g17130 Tp6g17170 Tp6g17190 Tp6g17200 Tp6g17340 Tp6g17360 Tp6g17440 Tp6g17690 Tp6g17700 Tp6g17730 Tp6g17760 Tp6g17850 Tp6g17920 Tp6g17930 Tp6g18020 Tp6g18030 Tp6g18090 Tp6g18150 Tp6g18160 Tp6g18180 Tp6g18240
Tp6g18270 Tp6g18380 Tp6g18410 Tp6g18450 Tp6g18500 Tp6g18530 Tp6g18550 Tp6g18570 Tp6g18590 Tp6g18630 Tp6g18660 Tp6g18740 Tp6g18780 Tp6g18820 Tp6g18900 Tp6g18910 Tp6g18920 Tp6g18940 Tp6g19000 Tp6g19010 Tp6g19020 Tp6g19050 Tp6g19060 Tp6g19070 Tp6g19080
Tp6g19100 Tp6g19190 Tp6g19250 Tp6g19260 Tp6g19280 Tp6g19300 Tp6g19310 Tp6g19330 Tp6g19340 Tp6g19390 Tp6g19420 Tp6g19500 Tp6g19530 Tp6g19580 Tp6g19590 Tp6g19600 Tp6g19760 Tp6g19850 Tp6g19860 Tp6g19880 Tp6g19890 Tp6g19900 Tp6g20040 Tp6g20080 Tp6g20160
Tp6g20240 Tp6g20250 Tp6g20330 Tp6g20370 Tp6g20390 Tp6g20410 Tp6g20690 Tp6g20770 Tp6g20830 Tp6g20850 Tp6g20900 Tp6g20910 Tp6g20990 Tp6g21000 Tp6g21080 Tp6g21120 Tp6g21170 Tp6g21240 Tp6g21280 Tp6g21300 Tp6g21470 Tp6g21510 Tp6g21530 Tp6g21600 Tp6g21630
Tp6g21640 Tp6g21700 Tp6g21750 Tp6g21990 Tp6g22150 Tp6g22160 Tp6g22170 Tp6g22260 Tp6g22330 Tp6g22340 Tp6g22600 Tp6g22640 Tp6g22660 Tp6g22740 Tp6g22790 Tp6g22800 Tp6g22840 Tp6g22850 Tp6g22890 Tp6g22900 Tp6g22910 Tp6g22960 Tp6g23040 Tp6g23110 Tp6g23160
Tp6g23180 Tp6g23190 Tp6g23200 Tp6g23260 Tp6g23270 Tp6g23360 Tp6g23430 Tp6g23480 Tp6g23540 Tp6g23560 Tp6g23570 Tp6g23600 Tp6g23620 Tp6g23630 Tp6g23690 Tp6g23890 Tp6g23900 Tp6g23960 Tp6g23970 Tp6g24040 Tp6g24070 Tp6g24100 Tp6g24130 Tp6g24140 Tp6g24190
Tp6g24210 Tp6g24250 Tp6g24260 Tp6g24270 Tp6g24350 Tp6g24370 Tp6g24390 Tp6g24420 Tp6g24430 Tp6g24440 Tp6g24450 Tp6g24530 Tp6g24570 Tp6g24700 Tp6g24710 Tp6g24770 Tp6g24790 Tp6g24810 Tp6g24820 Tp6g24910 Tp6g24920 Tp6g24950 Tp6g24970 Tp6g24980 Tp6g25030
Tp6g25040 Tp6g25140 Tp6g25170 Tp6g25210 Tp6g25220 Tp6g25230 Tp6g25350 Tp6g25390 Tp6g25410 Tp6g25420 Tp6g25470 Tp6g25490 Tp6g25520 Tp6g25530 Tp6g25540 Tp6g25620 Tp6g25670 Tp6g25710 Tp6g25720 Tp6g25740 Tp6g25750 Tp6g25780 Tp6g25910 Tp6g25920 Tp6g26010
Tp6g26040 Tp6g26080 Tp6g26120 Tp6g26150 Tp6g26190 Tp6g26200 Tp6g26220 Tp6g26290 Tp6g26340 Tp6g26360 Tp6g26370 Tp6g26430 Tp6g26450 Tp6g26490 Tp6g26520 Tp6g26530 Tp6g26610 Tp6g26650 Tp6g26670 Tp6g26810 Tp6g26820 Tp6g26930 Tp6g27120 Tp6g27130 Tp6g27200
Tp6g27240 Tp6g27330 Tp6g27370 Tp6g27480 Tp6g27500 Tp6g27530 Tp6g27560 Tp6g27570 Tp6g27620 Tp6g27630 Tp6g27750 Tp6g27790 Tp6g27850 Tp6g27880 Tp6g27920 Tp6g27970 Tp6g27990 Tp6g28100 Tp6g28130 Tp6g28180 Tp6g28190 Tp6g28200 Tp6g28250 Tp6g28320 Tp6g28340
Tp6g28360 Tp6g28380 Tp6g28390 Tp6g28430 Tp6g28470 Tp6g28480 Tp6g28530 Tp6g28540 Tp6g28570 Tp6g28650 Tp6g28700 Tp6g28710 Tp6g28730 Tp6g28850 Tp6g28870 Tp6g28900 Tp6g28910 Tp6g28920 Tp6g28940 Tp6g28950 Tp6g28980 Tp6g28990 Tp6g29000 Tp6g29020 Tp6g29080
Tp6g29200 Tp6g29240 Tp6g29330 Tp6g29380 Tp6g29420 Tp6g29450 Tp6g29480 Tp6g29490 Tp6g29660 Tp6g29920 Tp6g30020 Tp6g30030 Tp6g30040 Tp6g30050 Tp6g30150 Tp6g30160 Tp6g30220 Tp6g30230 Tp6g30270 Tp6g30280 Tp6g30310 Tp6g30340 Tp6g30390 Tp6g30420 Tp6g30430
Tp6g30440 Tp6g30460 Tp6g30520 Tp6g30600 Tp6g30610 Tp6g30620 Tp6g30690 Tp6g30850 Tp6g30860 Tp6g30870 Tp6g30880 Tp6g30970 Tp6g30990 Tp6g31010 Tp6g31040 Tp6g31060 Tp6g31080 Tp6g31090 Tp6g31130 Tp6g31200 Tp6g31230 Tp6g31240 Tp6g31250 Tp6g31270 Tp6g31330
Tp6g31410 Tp6g31420 Tp6g31480 Tp6g31540 Tp6g31630 Tp6g31640 Tp6g31700 Tp6g31740 Tp6g31760 Tp6g31810 Tp6g31850 Tp6g31890 Tp6g31900 Tp6g31940 Tp6g32080 Tp6g32090 Tp6g32110 Tp6g32140 Tp6g32160 Tp6g32170 Tp6g32180 Tp6g32210 Tp6g32220 Tp6g32240 Tp6g32290
Tp6g32320 Tp6g32400 Tp6g32420 Tp6g32440 Tp6g32600 Tp6g32620 Tp6g32640 Tp6g32670 Tp6g32710 Tp6g32740 Tp6g32910 Tp6g32920 Tp6g32960 Tp6g33010 Tp6g33030 Tp6g33040 Tp6g33080 Tp6g33090 Tp6g33120 Tp6g33150 Tp6g33160 Tp6g33240 Tp6g33290 Tp6g33300 Tp6g33320
Tp6g33330 Tp6g33340 Tp6g33380 Tp6g33440 Tp6g33490 Tp6g33550 Tp6g33560 Tp6g33580 Tp6g33740 Tp6g33940 Tp6g33990 Tp6g34120 Tp6g34130 Tp6g34140 Tp6g34170 Tp6g34180 Tp6g34200 Tp6g34210 Tp6g34250 Tp6g34260 Tp6g34380 Tp6g34450 Tp6g34490 Tp6g34700 Tp6g34720
Tp6g34750 Tp6g34790 Tp6g34850 Tp6g34860 Tp6g34910 Tp6g34930 Tp6g34960 Tp6g35020 Tp6g35040 Tp6g35150 Tp6g35160 Tp6g35210 Tp6g35220 Tp6g35240 Tp6g35260 Tp6g35280 Tp6g35300 Tp6g35340 Tp6g35440 Tp6g35450 Tp6g35460 Tp6g35530 Tp6g35590 Tp6g35640 Tp6g35680
Tp6g35710 Tp6g35750 Tp6g35770 Tp6g35780 Tp6g35820 Tp6g35860 Tp6g35940 Tp6g35960 Tp6g35990 Tp6g36060 Tp6g36080 Tp6g36090 Tp6g36100 Tp6g36150 Tp6g36160 Tp6g36180 Tp6g36190 Tp6g36240 Tp6g36350 Tp6g36380 Tp6g36420 Tp6g36430 Tp6g36480 Tp6g36550 Tp6g36610
Tp6g36660 Tp6g36690 Tp6g36730 Tp6g36740 Tp6g36750 Tp6g36940 Tp6g36970 Tp6g37050 Tp6g37070 Tp6g37080 Tp6g37120 Tp6g37250 Tp6g37310 Tp6g37320 Tp6g37590 Tp6g37600 Tp6g37640 Tp6g37660 Tp6g37700 Tp6g37730 Tp6g37820 Tp6g37870 Tp6g37890 Tp6g37950 Tp6g37980
Tp6g38080 Tp6g38100 Tp6g38110 Tp6g38140 Tp6g38160 Tp6g38190 Tp6g38240 Tp6g38260 Tp6g38300 Tp6g38310 Tp6g38330 Tp6g38370 Tp6g38420 Tp6g38480 Tp6g38500 Tp6g38510 Tp6g38530 Tp6g38570 Tp6g38580 Tp6g38590 Tp6g38600 Tp6g38650 Tp6g38660 Tp6g38680 Tp6g38740
Tp6g38760 Tp6g38850 Tp6g38900 Tp6g38920 Tp6g38960 Tp6g38970 Tp6g39010 Tp6g39050 Tp6g39190 Tp6g39260 Tp6g39300 Tp6g39310 Tp6g39320 Tp6g39350 Tp6g39380 Tp6g39460 Tp6g39480 Tp6g39540 Tp6g39620 Tp6g39630 Tp6g39640 Tp6g39660 Tp6g39670 Tp6g39710 Tp6g39750
Tp6g39860 Tp6g39870 Tp6g39970 Tp6g40000 Tp6g40020 Tp6g40130 Tp6g40150 Tp6g40180 Tp6g40190 Tp6g40210 Tp6g40260 Tp6g40320 Tp6g40350 Tp6g40370 Tp6g40380 Tp6g40430 Tp6g40440 Tp6g40490 Tp6g40550 Tp6g40570 Tp6g40650 Tp6g40690 Tp6g40700 Tp6g40710 Tp6g40740
Tp6g40750 Tp6g40760 Tp6g40770 Tp6g40800 Tp6g40870 Tp6g40890 Tp6g40910 Tp6g40930 Tp6g41010 Tp6g41050 Tp6g41160 Tp6g41170 Tp6g41190 Tp6g41220 Tp6g41230 Tp7g00030 Tp7g00050 Tp7g00060 Tp7g00080 Tp7g00130 Tp7g00170 Tp7g00230 Tp7g00240 Tp7g00410 Tp7g00420
Tp7g00450 Tp7g00480 Tp7g00510 Tp7g00530 Tp7g00590 Tp7g00630 Tp7g00730 Tp7g00810 Tp7g00820 Tp7g00840 Tp7g00870 Tp7g01020 Tp7g01060 Tp7g01090 Tp7g01100 Tp7g01120 Tp7g01130 Tp7g01140 Tp7g01170 Tp7g01230 Tp7g01260 Tp7g01280 Tp7g01600 Tp7g01660 Tp7g01670
Tp7g01680 Tp7g01740 Tp7g01750 Tp7g01930 Tp7g01950 Tp7g02190 Tp7g02280 Tp7g02430 Tp7g02440 Tp7g02450 Tp7g02660 Tp7g02760 Tp7g02900 Tp7g03050 Tp7g03100 Tp7g03120 Tp7g03210 Tp7g03260 Tp7g03280 Tp7g03500 Tp7g03540 Tp7g03740 Tp7g03750 Tp7g03810 Tp7g03860
Tp7g03970 Tp7g04020 Tp7g04290 Tp7g04350 Tp7g04390 Tp7g04510 Tp7g04520 Tp7g04640 Tp7g04660 Tp7g04690 Tp7g05110 Tp7g05370 Tp7g05490 Tp7g05600 Tp7g05690 Tp7g05720 Tp7g05910 Tp7g05920 Tp7g05930 Tp7g05960 Tp7g06090 Tp7g06220 Tp7g06340 Tp7g06520 Tp7g06540
Tp7g06610 Tp7g06790 Tp7g07040 Tp7g07140 Tp7g07180 Tp7g07190 Tp7g07260 Tp7g07420 Tp7g07500 Tp7g07650 Tp7g07700 Tp7g07890 Tp7g07940 Tp7g08020 Tp7g08160 Tp7g08260 Tp7g08460 Tp7g08810 Tp7g09140 Tp7g09150 Tp7g09210 Tp7g09990 Tp7g10210 Tp7g10480 Tp7g10660
Tp7g10680 Tp7g10740 Tp7g10750 Tp7g10950 Tp7g10960 Tp7g10980 Tp7g11130 Tp7g11240 Tp7g11250 Tp7g11280 Tp7g11500 Tp7g11510 Tp7g11520 Tp7g11550 Tp7g11650 Tp7g11720 Tp7g11730 Tp7g11740 Tp7g11870 Tp7g11880 Tp7g12030 Tp7g12070 Tp7g12080 Tp7g12110 Tp7g12200
Tp7g12300 Tp7g12310 Tp7g12330 Tp7g12350 Tp7g12360 Tp7g12370 Tp7g12410 Tp7g12440 Tp7g12540 Tp7g12580 Tp7g12720 Tp7g12750 Tp7g12790 Tp7g12810 Tp7g12820 Tp7g12840 Tp7g12850 Tp7g12860 Tp7g13020 Tp7g13040 Tp7g13050 Tp7g13080 Tp7g13100 Tp7g13150 Tp7g13220
Tp7g13310 Tp7g13340 Tp7g13500 Tp7g13630 Tp7g13700 Tp7g13770 Tp7g13790 Tp7g13800 Tp7g13830 Tp7g13860 Tp7g13890 Tp7g13920 Tp7g13990 Tp7g14200 Tp7g14220 Tp7g14250 Tp7g14310 Tp7g14380 Tp7g14390 Tp7g14420 Tp7g14430 Tp7g14550 Tp7g14650 Tp7g14660 Tp7g14670
Tp7g14780 Tp7g14840 Tp7g14890 Tp7g14980 Tp7g15320 Tp7g15340 Tp7g15350 Tp7g15430 Tp7g15440 Tp7g15450 Tp7g15500 Tp7g15550 Tp7g15600 Tp7g15670 Tp7g15790 Tp7g15800 Tp7g15810 Tp7g15840 Tp7g15950 Tp7g15960 Tp7g15970 Tp7g16060 Tp7g16080 Tp7g16110 Tp7g16140
Tp7g16150 Tp7g16170 Tp7g16210 Tp7g16350 Tp7g16360 Tp7g16390 Tp7g16470 Tp7g16480 Tp7g16540 Tp7g16560 Tp7g16640 Tp7g16650 Tp7g16690 Tp7g16700 Tp7g16720 Tp7g16790 Tp7g16800 Tp7g16820 Tp7g16830 Tp7g16860 Tp7g16870 Tp7g16980 Tp7g17030 Tp7g17080 Tp7g17110
Tp7g17140 Tp7g17150 Tp7g17190 Tp7g17210 Tp7g17270 Tp7g17280 Tp7g17290 Tp7g17330 Tp7g17480 Tp7g17680 Tp7g17690 Tp7g17730 Tp7g17740 Tp7g17760 Tp7g17830 Tp7g17840 Tp7g17860 Tp7g17890 Tp7g17900 Tp7g17920 Tp7g17950 Tp7g17980 Tp7g17990 Tp7g18010 Tp7g18040
Tp7g18070 Tp7g18130 Tp7g18190 Tp7g18280 Tp7g18300 Tp7g18310 Tp7g18320 Tp7g18410 Tp7g18490 Tp7g18520 Tp7g18560 Tp7g18600 Tp7g18650 Tp7g18660 Tp7g18690 Tp7g18720 Tp7g18750 Tp7g18770 Tp7g18790 Tp7g18830 Tp7g18940 Tp7g18980 Tp7g19020 Tp7g19030 Tp7g19140
Tp7g19210 Tp7g19230 Tp7g19240 Tp7g19280 Tp7g19300 Tp7g19310 Tp7g19500 Tp7g19520 Tp7g19530 Tp7g19570 Tp7g19660 Tp7g19670 Tp7g19680 Tp7g19720 Tp7g19730 Tp7g19880 Tp7g19970 Tp7g20000 Tp7g20010 Tp7g20030 Tp7g20060 Tp7g20100 Tp7g20130 Tp7g20170 Tp7g20180
Tp7g20200 Tp7g20220 Tp7g20270 Tp7g20300 Tp7g20360 Tp7g20390 Tp7g20430 Tp7g20440 Tp7g20510 Tp7g20520 Tp7g20790 Tp7g20800 Tp7g20810 Tp7g20840 Tp7g20920 Tp7g20940 Tp7g20980 Tp7g21010 Tp7g21020 Tp7g21030 Tp7g21140 Tp7g21200 Tp7g21300 Tp7g21330 Tp7g21350
Tp7g21360 Tp7g21470 Tp7g21560 Tp7g21590 Tp7g21630 Tp7g21670 Tp7g21730 Tp7g21810 Tp7g21890 Tp7g21930 Tp7g21950 Tp7g21980 Tp7g22100 Tp7g22140 Tp7g22210 Tp7g22220 Tp7g22240 Tp7g22310 Tp7g22450 Tp7g22460 Tp7g22480 Tp7g22490 Tp7g22530 Tp7g22540 Tp7g22560
Tp7g22580 Tp7g22590 Tp7g22620 Tp7g22660 Tp7g22670 Tp7g22730 Tp7g22740 Tp7g22750 Tp7g22760 Tp7g22770 Tp7g22850 Tp7g22900 Tp7g22950 Tp7g22960 Tp7g22980 Tp7g23000 Tp7g23070 Tp7g23130 Tp7g23140 Tp7g23190 Tp7g23200 Tp7g23250 Tp7g23300 Tp7g23310 Tp7g23330
Tp7g23340 Tp7g23390 Tp7g23480 Tp7g23530 Tp7g23540 Tp7g23570 Tp7g23590 Tp7g23600 Tp7g23640 Tp7g23650 Tp7g23670 Tp7g23740 Tp7g23760 Tp7g23850 Tp7g23910 Tp7g23940 Tp7g24020 Tp7g24040 Tp7g24120 Tp7g24130 Tp7g24180 Tp7g24210 Tp7g24220 Tp7g24230 Tp7g24250
Tp7g24270 Tp7g24470 Tp7g24510 Tp7g24540 Tp7g24610 Tp7g24630 Tp7g24670 Tp7g24710 Tp7g24750 Tp7g24760 Tp7g24790 Tp7g24800 Tp7g24870 Tp7g24960 Tp7g24970 Tp7g25020 Tp7g25050 Tp7g25060 Tp7g25070 Tp7g25130 Tp7g25260 Tp7g25400 Tp7g25420 Tp7g25430 Tp7g25440
Tp7g25460 Tp7g25470 Tp7g25520 Tp7g25540 Tp7g25550 Tp7g25560 Tp7g25590 Tp7g25600 Tp7g25610 Tp7g25650 Tp7g25660 Tp7g25670 Tp7g25690 Tp7g25740 Tp7g25770 Tp7g25840 Tp7g25870 Tp7g25920 Tp7g25950 Tp7g25960 Tp7g26100 Tp7g26120 Tp7g26140 Tp7g26170 Tp7g26210
Tp7g26250 Tp7g26280 Tp7g26450 Tp7g26510 Tp7g26580 Tp7g26600 Tp7g26650 Tp7g26710 Tp7g26750 Tp7g26820 Tp7g26830 Tp7g26880 Tp7g26930 Tp7g26950 Tp7g27000 Tp7g27090 Tp7g27150 Tp7g27230 Tp7g27240 Tp7g27250 Tp7g27280 Tp7g27320 Tp7g27330 Tp7g27350 Tp7g27370
Tp7g27560 Tp7g27620 Tp7g27660 Tp7g27710 Tp7g27750 Tp7g27940 Tp7g27950 Tp7g27960 Tp7g27980 Tp7g28060 Tp7g28140 Tp7g28180 Tp7g28210 Tp7g28220 Tp7g28270 Tp7g28400 Tp7g28430 Tp7g28440 Tp7g28460 Tp7g28470 Tp7g28510 Tp7g28590 Tp7g28600 Tp7g28620 Tp7g28650
Tp7g28760 Tp7g28770 Tp7g28860 Tp7g28870 Tp7g28890 Tp7g28910 Tp7g29010 Tp7g29080 Tp7g29090 Tp7g29110 Tp7g29150 Tp7g29180 Tp7g29200 Tp7g29270 Tp7g29350 Tp7g29360 Tp7g29380 Tp7g29400 Tp7g29420 Tp7g29430 Tp7g29440 Tp7g29480 Tp7g29500 Tp7g29510 Tp7g29550
Tp7g29560 Tp7g29670 Tp7g29700 Tp7g29740 Tp7g29780 Tp7g29810 Tp7g29840 Tp7g29860 Tp7g29910 Tp7g29920 Tp7g29940 Tp7g29960 Tp7g29990 Tp7g30000 Tp7g30110 Tp7g30230 Tp7g30250 Tp7g30270 Tp7g30330 Tp7g30410 Tp7g30420 Tp7g30430 Tp7g30490 Tp7g30510 Tp7g30600
Tp7g30610 Tp7g30620 Tp7g30740 Tp7g30770 Tp7g30820 Tp7g30860 Tp7g30900 Tp7g30930 Tp7g30940 Tp7g30950 Tp7g31080 Tp7g31110 Tp7g31140 Tp7g31150 Tp7g31160 Tp7g31380 Tp7g31400 Tp7g31520 Tp7g31650 Tp7g31680 Tp7g31790 Tp7g31860 Tp7g31930 Tp7g32000 Tp7g32010
Tp7g32070 Tp7g32090 Tp7g32110 Tp7g32120 Tp7g32150 Tp7g32180 Tp7g32220 Tp7g32290 Tp7g32330 Tp7g32340 Tp7g32400 Tp7g32410 Tp7g32430 Tp7g32440 Tp7g32450 Tp7g32460 Tp7g32470 Tp7g32480 Tp7g32600 Tp7g32610 Tp7g32650 Tp7g32660 Tp7g32730 Tp7g32760 Tp7g32780
Tp7g32850 Tp7g32860 Tp7g32910 Tp7g32920 Tp7g32940 Tp7g32950 Tp7g32990 Tp7g33050 Tp7g33140 Tp7g33150 Tp7g33190 Tp7g33220 Tp7g33240 Tp7g33280 Tp7g33340 Tp7g33390 Tp7g33410 Tp7g33420 Tp7g33480 Tp7g33520 Tp7g33550 Tp7g33590 Tp7g33600 Tp7g33670 Tp7g33700
Tp7g33710 Tp7g33860 Tp7g33900 Tp7g33980 Tp7g34070 Tp7g34110 Tp7g34120 Tp7g34140 Tp7g34190 Tp7g34260 Tp7g34310 Tp7g34320 Tp7g34350 Tp7g34360 Tp7g34390 Tp7g34400 Tp7g34440 Tp7g34530 Tp7g34550 Tp7g34560 Tp7g34660 Tp7g34720 Tp7g34770 Tp7g34780 Tp7g34800
Tp7g34820 Tp7g34830 Tp7g34880 Tp7g34910 Tp7g34930 Tp7g34970 Tp7g35030 Tp7g35050 Tp7g35060 Tp7g35090 Tp7g35100 Tp7g35120 Tp7g35170 Tp7g35180 Tp7g35190 Tp7g35230 Tp7g35260 Tp7g35290 Tp7g35330 Tp7g35400 Tp7g35430 Tp7g35570 Tp7g35580 Tp7g35620 Tp7g35690
Tp7g35730 Tp7g35750 Tp7g35770 Tp7g35830 Tp7g35900 Tp7g35910 Tp7g35920 Tp7g35940 Tp7g35950 Tp7g35990 Tp7g36020 Tp7g36030 Tp7g36090 Tp7g36130 Tp7g36160 Tp7g36180 Tp7g36360 Tp7g36430 Tp7g36440 Tp7g36450 Tp7g36530 Tp7g36600 Tp7g36610 Tp7g36620 Tp7g36640
Tp7g36730 Tp7g36750 Tp7g36790 Tp7g36870 Tp7g36880 Tp7g36910 Tp7g37030 Tp7g37040 Tp7g37050 Tp7g37070 Tp7g37170 Tp7g37190 Tp7g37200 Tp7g37220 Tp7g37240 Tp7g37250 Tp7g37260 Tp7g37290 Tp7g37300 Tp7g37310 Tp7g37340 Tp7g37390 Tp7g37410 Tp7g37440 Tp7g37450
Tp7g37460 Tp7g37480 Tp7g37510 Tp7g37520

Regulon: Tp4g27700 targets
